ADP-L-glycero-beta-D-manno-heptose biosynthesis in Enterobacillus tribolii

Class: Nucleotide-sugar biosynthesis. Proteins placed by automatic annotation (unreviewed entries).

Sub-pathway: ADP-L-glycero-beta-D-manno-heptose from D-glycero-beta-D-manno-heptose 7-phosphate
Step 3 of 4: D-glycero-beta-D-manno-heptose 1-phosphate adenylyltransferase (EC 2.7.7.70); D-glycero-beta-D-manno-heptose-7-phosphate kinase (EC 2.7.1.167). Genes: hldE (C8D90_102238, A0A370R2I0)
  D-glycero-beta-D-manno-heptose 1-phosphate + ATP + H(+) = ADP-D-glycero-beta-D-manno-heptose + diphosphate [RHEA:27465]
  D-glycero-beta-D-manno-heptose 7-phosphate + ATP = D-glycero-beta-D-manno-heptose 1,7-bisphosphate + ADP + H(+) [RHEA:27473]
Step 4 of 4: ADP-glyceromanno-heptose 6-epimerase (EC 5.1.3.20). Genes: hldD (C8D90_103262, A0A370QUC6)
  ADP-D-glycero-beta-D-manno-heptose = ADP-L-glycero-beta-D-manno-heptose [RHEA:17577]
